2763645.3 (emmamglass/ProbioticsAndWomensHealth): Terpenoid backbone biosynthesis
Organism: Lentihominibacter hominis
11 reactions and 10 genes.
The model file names no subsystems; reactions are grouped by the subsystem or pathway that their identifiers have in BiGG, VMH, KEGG or MetaCyc, so a group may be only a fragment of its pathway.
Gene identifiers with a prefix, such as abut:Ami103574_01825, appear to be sequence matches in KEGG and can belong to other species.

1. Cdp-Me Kinase (rxn27525_c), EC 2.7.1.148
   4--cytidine5-diphospho-2-C-methyl-D-erythritol + ATP ⇌ 2-phospho-4--cytidine5-diphospho-2-C-methyl-D-erythritol + ADP + H+  (cytosol)
   Genes: abut:Ami103574_01825

2. 1-Deoxy-D-xylulose-5-phosphate isomeroreductase (rxn19646_c), EC 1.1.1.267
   2-C-methyl-D-erythritol4-phosphate + NADP ⇌ NADPH + H+ + 1-deoxy-D-xylulose5-phosphate  (cytosol)
   Genes: psim:KR76_10670 or amic:Ami3637_13330

3. (E)-4-hydroxy-3-methylbut-2-en-1-yl-diphosphate:oxidized ferredoxin (rxn32619_c), EC 1.17.7.1
   2-C-methyl-D-erythritol2-4-cyclodiphosphate + 2 H+ + 2 Reducedferredoxin ⇌ H2O + 1-Hydroxy-2-methyl-2-butenyl 4-diphosphate + 2 Oxidizedferredoxin  (cytosol)
   Genes: amij:EQM06_07720

4. (E)-4-hydroxy-3-methylbut-2-en-1-yl diphosphate reductase (rxn26481_c), EC 1.17.1.2
   1-Hydroxy-2-methyl-2-butenyl 4-diphosphate + NADH + H+ → DMAPP + H2O + NAD  (cytosol)
   Genes: tfr:BR63_04245 or sth:STH1670

5. (2E,6E)-farnesyl diphosphate synthetase (rxn38135_c), EC 2.5.1.1
   Isopentenyldiphosphate + DMAPP → PPi + H+ + Geranyldiphosphate  (cytosol)
   Genes: amij:EQM06_06130

6. (2E,6E)-farnesyl diphosphate synthase (rxn38104_c), EC 2.5.1.10
   Geranyldiphosphate + Isopentenyldiphosphate → Farnesyldiphosphate + PPi + H+  (cytosol)
   Genes: amij:EQM06_06130

7. Trans,Trans-Farnesyl-Diphosphate:Isopentenyl-Diphosphate Farnesyltranstransferase (rxn38099_c), EC 2.5.1.29
   Isopentenyldiphosphate + Farnesyldiphosphate → Geranylgeranyl diphosphate + PPi + H+  (cytosol)
   Genes: amij:EQM06_06130

8. Heppp Synthase (rxn29019_c), EC 2.5.1.30
   4 Isopentenyldiphosphate + Farnesyldiphosphate → all-trans-Heptaprenyl diphosphate + 4 PPi + 4 H+  (cytosol)
   Genes: amic:Ami3637_08290

9. (E)-4-hydroxy-3-methylbut-2-en-1-yl diphosphate reductase (rxn19956_c), EC 1.17.1.2
   NADPH + H+ + 1-Hydroxy-2-methyl-2-butenyl 4-diphosphate → Isopentenyldiphosphate + H2O + NADP  (cytosol)
   Genes: tfr:BR63_04245 or sth:STH1670

10. Di-Trans,Poly-Cis-Decaprenyl-Diphosphate:Isopentenyl-Diphosphate (rxn32376_c), EC 2.5.1.31
   trans,trans,cis-Geranylgeranyl diphosphate + 7 Isopentenyldiphosphate → 7 PPi + 7 H+ + Bactoprenyl diphosphate  (cytosol)
   Genes: abut:Ami103574_06690

11. 2-C-methyl-D-erythritol 2,4-cyclodiphosphate synthase (rxn28646_c), EC 4.6.1.12
   CMP + 2-C-methyl-D-erythritol2-4-cyclodiphosphate → 2-phospho-4--cytidine5-diphospho-2-C-methyl-D-erythritol  (cytosol)
   Genes: amij:EQM06_10120

Genes: tfr:BR63_04245, sth:STH1670, abut:Ami103574_01825, psim:KR76_10670, amic:Ami3637_13330, amij:EQM06_06130, abut:Ami103574_06690, amij:EQM06_07720, amic:Ami3637_08290, amij:EQM06_10120